Transport, Outer Membrane in Corynebacterium genitalium ATCC 33030
Subsystem of EMBL GEMs Corynebacterium genitalium ATCC 33030, a genome-scale metabolic model of Corynebacterium genitalium ATCC 33030. It holds 5 reactions.
The model file names no subsystems; reactions are grouped by the subsystem or pathway that their identifiers have in BiGG, VMH, KEGG or MetaCyc, so a group may be only a fragment of its pathway.

reaction | equation | compartment | EC | gene rule | PMID
Arsenate transporter (extracellular to periplasm) | Arsenate [extracellular space] <=> Arsenate [periplasm] | several | - | - | -
Fe-enterobactin transport via ton system (extracellular) | Fe-enterobactin [extracellular space] + H+ [periplasm] => H+ [cytosol] + Fe-enterobactin [periplasm] | several | - | - | -
Protoheme transport irreversible out via diffusion (periplasm to extracellular) | Protoheme [periplasm] => Protoheme [extracellular space] | several | - | - | -
Salmochelin S4 Fe III transport via ton system extracellular | H+ [periplasm] + Salmochelin-S4-Fe-III [extracellular space] => H+ [cytosol] + Salmochelin-S4-Fe-III [periplasm] | several | - | - | -
Vanillate transport via diffusion  extracellular to periplasm | Vanillate [extracellular space] <=> Vanillate [periplasm] | several | - | - | -